L-valine biosynthesis in Cocos nucifera

Class: Amino-acid biosynthesis. Proteins placed by automatic annotation (unreviewed entries).

Sub-pathway: L-valine from pyruvate
Step 1 of 4: acetolactate synthase (EC 2.2.1.6). Genes: COCNU_02G013990 (A0A8K0MX84)
  2 pyruvate + H(+) = (2S)-2-acetolactate + CO2 [RHEA:25249]
Step 2 of 4: ketol-acid reductoisomerase (NADP(+)) (EC 1.1.1.86); ketol-acid reductoisomerase [NAD(P)(+)] (EC 1.1.1.383). Genes: COCNU_02G001790 (A0A8K0HXQ2), COCNU_14G001520 (A0A8K0IVL9), COCNU_06G002770 (A0A8K0N230)
  (2R)-2,3-dihydroxy-3-methylbutanoate + NADP(+) = (2S)-2-acetolactate + NADPH + H(+) [RHEA:22068]
  (2R,3R)-2,3-dihydroxy-3-methylpentanoate + NADP(+) = (S)-2-ethyl-2-hydroxy-3-oxobutanoate + NADPH + H(+) [RHEA:13493]
Step 3 of 4: dihydroxy-acid dehydratase (EC 4.2.1.9). Genes: COCNU_08G010390 (A0A8K0N634)
  (2R)-2,3-dihydroxy-3-methylbutanoate = 3-methyl-2-oxobutanoate + H2O [RHEA:24809]
  (2R,3R)-2,3-dihydroxy-3-methylpentanoate = (S)-3-methyl-2-oxopentanoate + H2O [RHEA:27694]

Not placed at a step:
Other members. Genes: COCNU_06G002780 (A0A8K0N2H0)
